Protein biosynthesis > ribosome biogenesis > small ribosomal subunit (SSU) > SSU proteome > component RPS15a
Musa acuminata, MapMan bin assignment (PLAZA 5.0)

Identifier: 17.1.3.1.17
Parent bin: Protein biosynthesis > ribosome biogenesis > small ribosomal subunit (SSU) > SSU proteome

Genes assigned to this bin (6):
Ma07_g10220, Ma05_g08080, Ma10_g06100, Ma06_g06720, Ma09_g29030, Ma03_g20970
